Pentose phosphate pathway in Alkalibacterium kapii

Class: Carbohydrate degradation. Proteins placed by automatic annotation (unreviewed entries).

Sub-pathway: D-ribose 5-phosphate from D-ribulose 5-phosphate (non-oxidative stage)
Step 1 of 1: ribose-5-phosphate isomerase (EC 5.3.1.6). Genes: rpiA (AKA01nite_01320, A0A511AQN1)
  aldehydo-D-ribose 5-phosphate = D-ribulose 5-phosphate [RHEA:14657]

Sub-pathway: D-ribulose 5-phosphate from D-glucose 6-phosphate (oxidative stage)
Step 1 of 3: glucose-6-phosphate dehydrogenase (NADP(+)) (EC 1.1.1.49); glucose-6-phosphate dehydrogenase [NAD(P)(+)] (EC 1.1.1.363). Genes: gpd (AKA01nite_02530, A0A511AU62)
  D-glucose 6-phosphate + NADP(+) = 6-phospho-D-glucono-1,5-lactone + NADPH + H(+) [RHEA:15841]
Step 3 of 3: phosphogluconate dehydrogenase (NADP(+)-dependent, decarboxylating) (EC 1.1.1.44). Genes: gnd (AKA01nite_09650, A0A511AVH7)
  6-phospho-D-gluconate + NADP(+) = D-ribulose 5-phosphate + CO2 + NADPH [RHEA:10116]
